Organism: Altericroceibacterium endophyticum. Proteins placed by automatic annotation (unreviewed entries).

Member: 4-hydroxybenzoate polyprenyltransferase (EC 2.5.1.39). Genes: ubiA (GRI91_14045, A0A6I4TA40)
  all-trans-octaprenyl diphosphate + 4-hydroxybenzoate = 4-hydroxy-3-(all-trans-octaprenyl)benzoate + diphosphate [RHEA:27782]
Member: 2-methoxy-6-polyprenyl-1,4-benzoquinol methylase (EC 2.1.1.201); demethylmenaquinone methyltransferase (EC 2.1.1.163). Genes: ubiE (GRI91_04940, A0A6I4T4H0)
  a 2-methoxy-6-(all-trans-polyprenyl)benzene-1,4-diol + S-adenosyl-L-methionine = a 5-methoxy-2-methyl-3-(all-trans-polyprenyl)benzene-1,4-diol + S-adenosyl-L-homocysteine + H(+) [RHEA:28286]
  a 2-demethylmenaquinol + S-adenosyl-L-methionine = a menaquinol + S-adenosyl-L-homocysteine + H(+) [RHEA:42640]
Member: 3-demethylubiquinol 3-O-methyltransferase (EC 2.1.1.64); 2-polyprenyl-6-hydroxyphenol methylase (EC 2.1.1.222). Genes: ubiG (GRI91_06560, A0A6I4T664)
  a 3-demethylubiquinol + S-adenosyl-L-methionine = a ubiquinol + S-adenosyl-L-homocysteine + H(+) [RHEA:44380]
  a 3-(all-trans-polyprenyl)benzene-1,2-diol + S-adenosyl-L-methionine = a 2-methoxy-6-(all-trans-polyprenyl)phenol + S-adenosyl-L-homocysteine + H(+) [RHEA:31411]
Member: 3-demethoxyubiquinol 3-hydroxylase (EC 1.14.99.60). Genes: coq7 (GRI91_08010, A0A6I4T4A9)
  a 5-methoxy-2-methyl-3-(all-trans-polyprenyl)benzene-1,4-diol + AH2 + O2 = a 3-demethylubiquinol + A + H2O [RHEA:50908]
Other members. Genes: GRI91_04385 (A0A6I4T1B5), ubiM (GRI91_05270, A0A6I4T2J1), ubiB (GRI91_04935, A0A6I4T4L9)

Pathway: ubiquinone biosynthesis (cofactor biosynthesis) in Altericroceibacterium endophyticum.
